Tetrahydrofolate biosynthesis in Cryptosporidium ubiquitum

Class: Cofactor biosynthesis. Proteins placed by automatic annotation (unreviewed entries).

Sub-pathway: 5,6,7,8-tetrahydrofolate from 7,8-dihydrofolate
Step 1 of 1: dihydrofolate reductase (EC 1.5.1.3); thymidylate synthase (EC 2.1.1.45). Genes: cubi_01692 (A0A1J4MES7)
  (6S)-5,6,7,8-tetrahydrofolate + NADP(+) = 7,8-dihydrofolate + NADPH + H(+) [RHEA:15009]
  dUMP + (6R)-5,10-methylene-5,6,7,8-tetrahydrofolate = 7,8-dihydrofolate + dTMP [RHEA:12104]
